L-serine biosynthesis in Geobacter argillaceus

Class: Amino-acid biosynthesis. Proteins placed by automatic annotation (unreviewed entries).

Sub-pathway: L-serine from 3-phospho-D-glycerate
Step 1 of 3: phosphoglycerate dehydrogenase (EC 1.1.1.95); 2-oxoglutarate reductase (EC 1.1.1.399). Genes: JN12_03653 (A0A562V7M4)
  (2R)-3-phosphoglycerate + NAD(+) = 3-phosphooxypyruvate + NADH + H(+) [RHEA:12641]
  (R)-2-hydroxyglutarate + NAD(+) = 2-oxoglutarate + NADH + H(+) [RHEA:49612]
